EMBL GEMs Aquimixticola soesokkakensis CECT 8620: TCA cycle
Organism: Aquimixticola soesokkakensis CECT 8620
3 reactions and 5 genes.
The model file names no subsystems; reactions are grouped by the subsystem or pathway that their identifiers have in BiGG, VMH, KEGG or MetaCyc, so a group may be only a fragment of its pathway.

1. Pyruvate carboxylase, EC 6.4.1.1
   ATP + Bicarbonate + Pyruvate => ADP + H+ + Oxaloacetate + Phosphate  (cytosol)
   Genes: WP_085835970.1 or WP_085838089.1

2. Pyruvate dehydrogenase (dihydrolipoamide dehydrogenase) reversible, EC 1.8.1.4
   NAD+ + Dihydrolipoamide => H+ + NADH + Lipoamide  (cytosol)
   Genes: WP_085836511.1 or WP_085837592.1

3. Oxoglutarate dehydrogenase (lipoamide), EC 1.2.4.2
   2-Oxoglutarate + H+ + Lipoamide <=> CO2 + S Succinyldihydrolipoamide  (cytosol)
   Genes: WP_085837588.1

Genes: WP_085837588.1, WP_085835970.1, WP_085838089.1, WP_085836511.1, WP_085837592.1